L-tryptophan biosynthesis in Mongoliibacter ruber

Class: Amino-acid biosynthesis. Proteins placed by automatic annotation (unreviewed entries).

Sub-pathway: L-tryptophan from chorismate
Step 2 of 5: anthranilate phosphoribosyltransferase (EC 2.4.2.18). Genes: trpD (CLW00_107129, A0A2T0WK19)
  N-(5-phospho-beta-D-ribosyl)anthranilate + diphosphate = 5-phospho-alpha-D-ribose 1-diphosphate + anthranilate [RHEA:11768]
Step 3 of 5: phosphoribosylanthranilate isomerase (EC 5.3.1.24). Genes: trpF (CLW00_107131, A0A2T0WK80)
  N-(5-phospho-beta-D-ribosyl)anthranilate = 1-(2-carboxyphenylamino)-1-deoxy-D-ribulose 5-phosphate [RHEA:21540]
Step 4 of 5: indole-3-glycerol-phosphate synthase (EC 4.1.1.48). Genes: CLW00_107130 (A0A2T0WK27)
  1-(2-carboxyphenylamino)-1-deoxy-D-ribulose 5-phosphate + H(+) = (1S,2R)-1-C-(indol-3-yl)glycerol 3-phosphate + CO2 + H2O [RHEA:23476]
Step 5 of 5: tryptophan synthase (EC 4.2.1.20). Genes: trpB (CLW00_107132, A0A2T0WK26), trpA (CLW00_107133, A0A2T0WKM7)
  (1S,2R)-1-C-(indol-3-yl)glycerol 3-phosphate + L-serine = D-glyceraldehyde 3-phosphate + L-tryptophan + H2O [RHEA:10532]

Not placed at a step:
Other members. Genes: CLW00_107283 (A0A2T0WKH5)
